Siroheme biosynthesis in Methanosarcina siciliae T4/M

Class: Porphyrin-containing compound metabolism. Proteins placed by automatic annotation (unreviewed entries).

Sub-pathway: sirohydrochlorin from precorrin-2
Step 1 of 1: precorrin-2 dehydrogenase (EC 1.3.1.76). Genes: MSSIT_0494 (A0A0E3P1H5)
  precorrin-2 + NAD(+) = sirohydrochlorin + NADH + 2 H(+) [RHEA:15613]
